Phospholipid metabolism in Clostridium carboxidivorans P7

Class: Lipid metabolism. Proteins placed by automatic annotation (unreviewed entries).

Member: acyl phosphate:glycerol-3-phosphate acyltransferase (EC 2.3.1.275). Genes: plsY (CcarbDRAFT_3714, C6PY47)
  an acyl phosphate + sn-glycerol 3-phosphate = a 1-acyl-sn-glycero-3-phosphate + phosphate [RHEA:34075]
Member: phosphate acyltransferase (EC 2.3.1.274). Genes: plsX (CcarbDRAFT_1228, C6PR11)
  a fatty acyl-[ACP] + phosphate = an acyl phosphate + holo-[ACP] [RHEA:42292]
